Organism: Arabidopsis halleri

Inferred computationally, by protein orthology, from the curated rice pathway; names of forms and residue numbers follow that pathway's proteins.

Steps in order:

Step 1. glutamate-1-semialdehyde 2,1-aminomutase
glutamate-1-semialdehyde -> 5-amino-levulinate
Compartment: plastid stroma
Catalyst: Homologues of glutamate-1-semialdehyde 2,1-aminomutase (LOC_OS08G41990.1), glutamate-1-semialdehyde 2,1-aminomutase activity (EC 5.4.3.8)
Where:
  glutamate-1-semialdehyde = (S)-4-amino-5-oxopentanoic acid
  5-amino-levulinate = 5-ammoniolevulinate
  Homologues of glutamate-1-semialdehyde 2,1-aminomutase (LOC_OS08G41990.1) = any of g16725, g12364
Leads to: step 2

Step 2. porphobilinogen synthase
2 5-amino-levulinate -> PBG + 2 H2O
Compartment: plastid stroma
Catalyst: Homologues of porphobilinogen synthase (LOC_OS06G49110.1), porphobilinogen synthase activity (EC 4.2.1.24)
Where:
  PBG = porphobilinogen(1-)
  Homologues of porphobilinogen synthase (LOC_OS06G49110.1) = any of g03701, g17054, g17066
Leads to: step 3

Step 3. hydroxymethylbilane synthase
4 PBG + H2O -> 4 NH3 + HMBL
Compartment: plastid stroma
Catalyst: g23812, hydroxymethylbilane synthase activity (EC 2.5.1.61)
Where:
  HMBL = preuroporphyrinogen(8-)
Leads to: step 4

Step 4. uroporphyrinogen-III synthase
HMBL -> H2O + uroporphyrinogen-III
Compartment: plastid stroma
Catalyst: g18616, uroporphyrinogen-III synthase activity (EC 4.2.1.75)

Genes (7): g03701, g12364, g16725, g17054, g17066, g18616, g23812

Pathway: Tetrapyrrole biosynthesis I
Plant Reactome R-AHA-4827054; GO: tetrapyrrole biosynthetic process (GO:0033014)

Parent pathway: Cofactor biosyntheses